# Cysteine and methionine metabolism - Paucilactobacillus oligofermentans
KEGG pathway lol00270
Organism: Paucilactobacillus oligofermentans (Prokaryotes > Bacteria > Bacilli > Paucilactobacillus)
Derived from the reference map by orthology, which does not show that the pathway is active here.
Class: Metabolism > Amino acid metabolism

## Cysteine biosynthesis, serine => cysteine (module M00021, complete in this genome)
1. L-Serine <=> O-Acetyl-L-serine. L-Serine + Acetyl-CoA <=> O-Acetyl-L-serine + CoA (R00586, EC 2.3.1.30). Catalysed by serine O-acetyltransferase: LACOL_1548.
2. O-Acetyl-L-serine + Hydrogen sulfide => L-Cysteine. O-Acetyl-L-serine + Hydrogen sulfide <=> L-Cysteine + Acetate (R00897, EC 2.5.1.47). Catalysed by cysteine synthase: cysK (LACOL_1550).

## Methionine biosynthesis, aspartate => homoserine => methionine (module M00017, partly present)
1. L-Aspartate => 4-Phospho-L-aspartate. ATP + L-Aspartate <=> ADP + 4-Phospho-L-aspartate (R00480, EC 2.7.2.4). Catalysed by aspartate kinase: LACOL_1266.
2. 4-Phospho-L-aspartate => L-Aspartate 4-semialdehyde. L-Aspartate 4-semialdehyde + Orthophosphate + NADP+ <=> 4-Phospho-L-aspartate + NADPH + H+ (R02291, EC 1.2.1.11). Catalysed by aspartate-semialdehyde dehydrogenase: LACOL_0063, LACOL_0333.
3. L-Aspartate 4-semialdehyde <=> L-Homoserine. L-Homoserine + NAD+ <=> L-Aspartate 4-semialdehyde + NADH + H+ (R01773, EC 1.1.1.3). Catalysed by homoserine dehydrogenase: LACOL_0368. Alternatively: L-Homoserine + NADP+ <=> L-Aspartate 4-semialdehyde + NADPH + H+ (R01775, EC 1.1.1.3). Catalysed by homoserine dehydrogenase: LACOL_0368.
4. L-Homoserine <=> O-Succinyl-L-homoserine. Reaction R01777. No gene is listed for this step.
5. O-Succinyl-L-homoserine => L-Cystathionine. Reaction R03260. No gene is listed for this step.
6. From the product of step 3: L-Homoserine => O-Phospho-L-homoserine. ATP + L-Homoserine <=> ADP + O-Phospho-L-homoserine (R01771, EC 2.7.1.39). Catalysed by homoserine kinase: LACOL_0367.
7. O-Phospho-L-homoserine => L-Cystathionine. Reaction R13363. No gene is listed for this step.
8. L-Cystathionine => L-Homocysteine. L-Cystathionine + H2O <=> L-Homocysteine + Ammonia + Pyruvate (R01286, EC 4.4.1.13). Catalysed by cysteine-S-conjugate beta-lyase: LACOL_1549.
9. L-Homocysteine => L-Methionine. Reaction R00946 or R04405. No gene is listed for this step.

## Cysteine biosynthesis, methionine => cysteine (module M00609, partly present)
1. L-Methionine => S-Adenosyl-L-methionine. Orthophosphate + Diphosphate + S-Adenosyl-L-methionine <=> ATP + L-Methionine + H2O (R00177, EC 2.5.1.6). Catalysed by S-adenosylmethionine synthetase: LACOL_0651.
2. S-Adenosyl-L-methionine => S-Adenosyl-L-homocysteine. Reaction R10404. No gene is listed for this step.
3. S-Adenosyl-L-homocysteine => S-Ribosyl-L-homocysteine. S-Adenosyl-L-homocysteine + H2O <=> S-Ribosyl-L-homocysteine + Adenine (R00194, EC 3.2.2.9). Catalysed by adenosylhomocysteine nucleosidase: LACOL_1171.
4. S-Ribosyl-L-homocysteine => L-Homocysteine. S-Ribosyl-L-homocysteine <=> (S)-4,5-Dihydroxypentane-2,3-dione + L-Homocysteine (R01291, EC 4.4.1.21). Catalysed by S-ribosylhomocysteine lyase: luxS (LACOL_1383).
5. L-Homocysteine => L-Cystathionine. Reaction R10305. No gene is listed for this step.
6. L-Cystathionine <=> L-Cysteine. Reaction R01001. No gene is listed for this step.

## Further reactions
5'-Methylthioadenosine => 5-Methylthio-D-ribose. 5'-Methylthioadenosine + H2O <=> Adenine + 5-Methylthio-D-ribose (R01401, EC 3.2.2.9). Catalysed by adenosylhomocysteine nucleosidase: LACOL_1171.
2-Oxobutanoate <=> (S)-2-Aminobutanoate. (S)-2-Aminobutanoate + 2-Oxoglutarate <=> 2-Oxobutanoate + L-Glutamate (R10991, EC 2.6.1.42). Catalysed by branched-chain amino acid aminotransferase: LACOL_1327.
(S)-2-Aminobutanoate => gamma-L-Glutamyl-L-2-aminobutyrate. ATP + L-Glutamate + (S)-2-Aminobutanoate <=> ADP + Orthophosphate + gamma-L-Glutamyl-L-2-aminobutyrate (R10993, EC 6.3.2.2). Catalysed by glutamate---cysteine ligase: LACOL_0551.
L-Cysteine <=> Pyruvate. L-Cysteine + H2O <=> Hydrogen sulfide + Pyruvate + Ammonia (R00782, EC 4.4.1.13). Catalysed by cysteine-S-conjugate beta-lyase: LACOL_1549.
Mercaptopyruvate => 3-Mercaptolactate. 3-Mercaptolactate + NAD+ <=> Mercaptopyruvate + NADH + H+ (R03104, EC 1.1.1.27). Catalysed by L-lactate dehydrogenase: ldh (LACOL_1517).
L-Cystine => Thiocysteine. L-Cystine + H2O <=> Pyruvate + Ammonia + Thiocysteine (R02408, EC 4.4.1.13). Catalysed by cysteine-S-conjugate beta-lyase: LACOL_1549.
O-Phospho-L-serine <=> 3-Phosphonooxypyruvate. O-Phospho-L-serine + 2-Oxoglutarate <=> 3-Phosphonooxypyruvate + L-Glutamate (R04173, EC 2.6.1.52). Catalysed by phosphoserine aminotransferase: LACOL_0350.
3-Phosphonooxypyruvate <=> 3-Phospho-D-glycerate. 3-Phospho-D-glycerate + NAD+ <=> 3-Phosphonooxypyruvate + NADH + H+ (R01513, EC 1.1.1.95). Catalysed by D-3-phosphoglycerate dehydrogenase / 2-oxoglutarate reductase: LACOL_0351, gyaR (LACOL_1487).
O-Phospho-L-serine => L-Cysteine. O-Phospho-L-serine + Hydrogen sulfide <=> L-Cysteine + Orthophosphate (R07274, EC 2.5.1.47). Catalysed by cysteine synthase: cysK.
L-Methionine S-oxide => L-Methionine. L-Methionine + Thioredoxin disulfide + H2O <=> L-Methionine S-oxide + Thioredoxin (R02025, EC 1.8.4.14). Catalysed by L-methionine (R)-S-oxide reductase: ytsP (LACOL_1281).

## Modules complete in this genome
Cysteine biosynthesis, serine => cysteine (M00021)
